Organism: Ustilaginoidea virens. Proteins placed by automatic annotation (unreviewed entries).

Sub-pathway: (4-hydroxyphenyl)pyruvate from prephenate (NADP(+) route)
Step 1 of 1: prephenate dehydrogenase (NADP(+)) (EC 1.3.1.13). Genes: UV8b_07897 (A0A8E5ML11)
  prephenate + NADP(+) = 3-(4-hydroxyphenyl)pyruvate + CO2 + NADPH [RHEA:21640]

Pathway: L-tyrosine biosynthesis (amino-acid biosynthesis) in Ustilaginoidea virens.
